Organism: Jatropha curcas

Inferred computationally, by protein orthology, from the curated rice pathway; names of forms and residue numbers follow that pathway's proteins.

Steps:

1. chorismate mutase
Equation: CRSM [plastid stroma] -> prephenate [cytosol]
Catalyst: chorismate mutase [cytosol], chorismate mutase activity (EC 5.4.99.5)
Where:
  CRSM = chorismic acid
  prephenate = prephenic acid
  chorismate mutase = any of JcCB0154691.10, JcCA0295991.10

Members (2): JcCA0295991.10, JcCB0154691.10

Pathway: Phenylalanine biosynthesis I
Plant Reactome R-JCU-1119389; GO: obsolete L-phenylalanine biosynthetic process from chorismate via phenylpyruvate (GO:0033585)

Parent pathway: Amino acid biosynthesis